Folate biosynthesis - Priestia flexa
KEGG pathway bfx00790
Organism: Priestia flexa (Prokaryotes > Bacteria > Bacilli > Priestia)
The steps and any description are KEGG's general ones. This genome's genes are matched to them by orthology.
Class: Metabolism > Metabolism of cofactors and vitamins

[Tetrahydrofolate biosynthesis, GTP => THF (module M00126, complete in this genome)]
(1) GTP => Formamidopyrimidine nucleoside triphosphate. GTP + H2O <=> Formamidopyrimidine nucleoside triphosphate (R00428, EC 3.5.4.16). Catalysed by GTP cyclohydrolase IA: BC359_06075; GTP cyclohydrolase IB: BC359_09700.
(2) Formamidopyrimidine nucleoside triphosphate => 2,5-Diaminopyrimidine nucleoside triphosphate. Formamidopyrimidine nucleoside triphosphate + H2O <=> 2,5-Diaminopyrimidine nucleoside triphosphate + Formate (R05046, EC 3.5.4.16). Catalysed by GTP cyclohydrolase IA: BC359_06075; GTP cyclohydrolase IB: BC359_09700.
(3) 2,5-Diaminopyrimidine nucleoside triphosphate <=> 2,5-Diamino-6-(5'-triphosphoryl-3',4'-trihydroxy-2'-oxopentyl)-amino-4-oxopyrimidine (R05048, EC 3.5.4.16). Catalysed by GTP cyclohydrolase IA: BC359_06075; GTP cyclohydrolase IB: BC359_09700.
(4) 2,5-Diamino-6-(5'-triphosphoryl-3',4'-trihydroxy-2'-oxopentyl)-amino-4-oxopyrimidine => 7,8-Dihydroneopterin 3'-triphosphate. 7,8-Dihydroneopterin 3'-triphosphate + H2O <=> 2,5-Diamino-6-(5'-triphosphoryl-3',4'-trihydroxy-2'-oxopentyl)-amino-4-oxopyrimidine (R04639, EC 3.5.4.16). Catalysed by GTP cyclohydrolase IA: BC359_06075; GTP cyclohydrolase IB: BC359_09700.
(5) 7,8-Dihydroneopterin 3'-triphosphate => Dihydroneopterin phosphate. Reaction R04638. No gene is listed for this step.
(6) Dihydroneopterin phosphate => 7,8-Dihydroneopterin. Reaction R04621. No gene is listed for this step.
  Alternative to steps 5-6: 7,8-Dihydroneopterin 3'-triphosphate => 7,8-Dihydroneopterin. 7,8-Dihydroneopterin 3'-triphosphate + 3 H2O <=> 7,8-Dihydroneopterin + 3 Orthophosphate (R04620, EC 3.1.3.1). Catalysed by alkaline phosphatase: BC359_14920.
(7) 7,8-Dihydroneopterin => 6-(Hydroxymethyl)-7,8-dihydropterin. 7,8-Dihydroneopterin <=> Glycolaldehyde + 6-(Hydroxymethyl)-7,8-dihydropterin (R03504, EC 4.1.2.25). Catalysed by 7,8-dihydroneopterin aldolase/epimerase/oxygenase: BC359_00500.
(8) 6-(Hydroxymethyl)-7,8-dihydropterin => 6-Hydroxymethyl-7,8-dihydropterin diphosphate. ATP + 6-(Hydroxymethyl)-7,8-dihydropterin <=> AMP + 6-Hydroxymethyl-7,8-dihydropterin diphosphate (R03503, EC 2.7.6.3). Catalysed by 2-amino-4-hydroxy-6-hydroxymethyldihydropteridine diphosphokinase: BC359_00495.
(9) From the product of step 7: 6-(Hydroxymethyl)-7,8-dihydropterin => Dihydropteroate. 6-(Hydroxymethyl)-7,8-dihydropterin + 4-Aminobenzoate <=> Dihydropteroate + H2O (R03066, EC 2.5.1.15). Catalysed by dihydropteroate synthase: BC359_00505.
(10) From the product of step 8: 6-Hydroxymethyl-7,8-dihydropterin diphosphate => Dihydropteroate. 6-Hydroxymethyl-7,8-dihydropterin diphosphate + 4-Aminobenzoate <=> Diphosphate + Dihydropteroate (R03067, EC 2.5.1.15). Catalysed by dihydropteroate synthase: BC359_00505.
(11) Dihydropteroate => Dihydrofolate. ATP + Dihydropteroate + L-Glutamate <=> ADP + Orthophosphate + Dihydrofolate (R02237, EC 6.3.2.12, 6.3.2.17). Catalysed by dihydrofolate synthase / folylpolyglutamate synthase: BC359_04325.
(12) Dihydrofolate <=> Tetrahydrofolate. Tetrahydrofolate + NAD+ <=> Dihydrofolate + NADH + H+ (R00936, EC 1.5.1.3). Catalysed by dihydrofolate reductase: BC359_07770. Alternatively: Tetrahydrofolate + NADP+ <=> Dihydrofolate + NADPH + H+ (R00939, EC 1.5.1.3). Catalysed by dihydrofolate reductase: BC359_07770.

[PreQ1 biosynthesis, GTP => 7-Aminomethyl-7-deazaguanine (module M00988, complete in this genome)]
(1) GTP => Formamidopyrimidine nucleoside triphosphate. Reaction R00428 (BC359_06075, BC359_09700), as in step 1 of module M00126.
(2) Formamidopyrimidine nucleoside triphosphate => 2,5-Diaminopyrimidine nucleoside triphosphate. Reaction R05046 (BC359_06075, BC359_09700), as in step 2 of module M00126.
(3) 2,5-Diaminopyrimidine nucleoside triphosphate => 2,5-Diamino-6-(5'-triphosphoryl-3',4'-trihydroxy-2'-oxopentyl)-amino-4-oxopyrimidine. Reaction R05048 (BC359_06075, BC359_09700), as in step 3 of module M00126.
(4) 2,5-Diamino-6-(5'-triphosphoryl-3',4'-trihydroxy-2'-oxopentyl)-amino-4-oxopyrimidine => 7,8-Dihydroneopterin 3'-triphosphate. Reaction R04639 (BC359_06075, BC359_09700), as in step 4 of module M00126.
(5) 7,8-Dihydroneopterin 3'-triphosphate => 6-Carboxy-5,6,7,8-tetrahydropterin. 7,8-Dihydroneopterin 3'-triphosphate + H2O <=> 6-Carboxy-5,6,7,8-tetrahydropterin + Acetaldehyde + Triphosphate (R09959, EC 4.1.2.50). Catalysed by 6-pyruvoyltetrahydropterin/6-carboxytetrahydropterin synthase: BC359_14675.
(6) 6-Carboxy-5,6,7,8-tetrahydropterin => 7-Carboxy-7-carbaguanine. 6-Carboxy-5,6,7,8-tetrahydropterin <=> 7-Carboxy-7-carbaguanine + Ammonia (R10002, EC 4.3.99.3). Catalysed by 7-carboxy-7-deazaguanine synthase: BC359_14670.
(7) 7-Carboxy-7-carbaguanine => 7-Cyano-7-carbaguanine. 2 ATP + Ammonia + 7-Carboxy-7-carbaguanine <=> 2 AMP + 2 Diphosphate + 7-Cyano-7-carbaguanine (R09978, EC 6.3.4.20). Catalysed by 7-cyano-7-deazaguanine synthase: BC359_14680.
(8) 7-Cyano-7-carbaguanine => 7-Aminomethyl-7-carbaguanine. 7-Aminomethyl-7-carbaguanine + 2 NADP+ <=> 7-Cyano-7-carbaguanine + 2 NADPH + 2 H+ (R07605, EC 1.7.1.13). Catalysed by 7-cyano-7-deazaguanine reductase: BC359_14665.

[Further reactions]
  GTP => 2,5-Diamino-6-(5-phospho-D-ribosylamino)pyrimidin-4(3H)-one. GTP + 4 H2O <=> Formate + 2,5-Diamino-6-(5-phospho-D-ribosylamino)pyrimidin-4(3H)-one + 2 Orthophosphate (R00425, EC 3.5.4.25). Catalysed by GTP cyclohydrolase II: BC359_13360; 3,4-dihydroxy 2-butanone 4-phosphate synthase / GTP cyclohydrolase II: BC359_14570.
  7,8-Dihydroneopterin 3'-triphosphate => 6-Pyruvoyltetrahydropterin. 7,8-Dihydroneopterin 3'-triphosphate <=> 6-Pyruvoyltetrahydropterin + Triphosphate (R04286, EC 4.2.3.12). Catalysed by 6-pyruvoyltetrahydropterin/6-carboxytetrahydropterin synthase: BC359_14675.
  7,8-Dihydroneopterin => 7,8-Dihydroxanthopterin. 7,8-Dihydroneopterin + Oxygen <=> 7,8-Dihydroxanthopterin + Formate + Glycolaldehyde (R11037, EC 1.13.11.81). Catalysed by 7,8-dihydroneopterin aldolase/epimerase/oxygenase: BC359_00500.
  7,8-Dihydroneopterin <=> 7,8-Dihydromonapterin (R11073, EC 5.1.99.8). Catalysed by 7,8-dihydroneopterin aldolase/epimerase/oxygenase: BC359_00500.
  Dihydrofolate <=> Folate. Dihydrofolate + NAD+ <=> Folate + NADH + H+ (R02235, EC 1.5.1.3). Catalysed by dihydrofolate reductase: BC359_07770.
  Folate => Tetrahydrofolate. Tetrahydrofolate + 2 NAD+ <=> Folate + 2 NADH + 2 H+ (R00937, EC 1.5.1.3). Catalysed by dihydrofolate reductase: BC359_07770.
  Tetrahydrofolate <=> THF-L-glutamate. ATP + Tetrahydrofolate + L-Glutamate <=> ADP + Orthophosphate + THF-L-glutamate (R00942, EC 6.3.2.17). Catalysed by dihydrofolate synthase / folylpolyglutamate synthase: BC359_04325.
  Folate => Tetrahydrofolate. Tetrahydrofolate + 2 NADP+ <=> Folate + 2 NADPH + 2 H+ (R00940, EC 1.5.1.3). Catalysed by dihydrofolate reductase: BC359_07770.
  Dihydrofolate <=> Folate. Dihydrofolate + NADP+ <=> Folate + NADPH + H+ (R02236, EC 1.5.1.3). Catalysed by dihydrofolate reductase: BC359_07770.
  7,8-Dihydrobiopterin => Tetrahydrobiopterin. Tetrahydrobiopterin + NADP+ <=> 7,8-Dihydrobiopterin + NADPH + H+ (R11765, EC 1.5.1.3). Catalysed by dihydrofolate reductase: BC359_07770.
  4-Amino-4-deoxychorismate => 4-Aminobenzoate. 4-Amino-4-deoxychorismate <=> 4-Aminobenzoate + Pyruvate (R05553, EC 4.1.3.38). Catalysed by 4-amino-4-deoxychorismate lyase: BC359_00510.
  Chorismate => 4-Amino-4-deoxychorismate. Chorismate + 2 L-Glutamine + H2O <=> 4-Amino-4-deoxychorismate + 2 L-Glutamate + Ammonia (R12939, EC 2.6.1.123). Catalysed by 4-amino-4-deoxychorismate synthase (2-amino-4-deoxychorismate-forming) component II: BC359_00515; 4-amino-4-deoxychorismate synthase (2-amino-4-deoxychorismate-forming) component I: BC359_00520.
  THF-polyglutamate <=> THF-polyglutamate. ATP + THF-polyglutamate(n) + L-Glutamate <=> ADP + Orthophosphate + THF-polyglutamate(n+1) (R04241, EC 6.3.2.17). Catalysed by dihydrofolate synthase / folylpolyglutamate synthase: BC359_04325.

[Modules complete in this genome]
  Tetrahydrofolate biosynthesis, GTP => THF (M00126)
  PreQ1 biosynthesis, GTP => 7-Aminomethyl-7-deazaguanine (M00988)
